A KEGG organism pathway
Organism: Mycobacterium marinum M (Prokaryotes > Bacteria > Actinomycetota > Mycobacterium)
Genes are placed on KEGG's reference pathway by orthology. The organism may not use every step.

Reaction sequence 1 (genes listed for only part of it)
1. alpha-D-Sedoheptulopyranose 7-phosphate => 2-epi-5-epi-Valiolone. alpha-D-Sedoheptulopyranose 7-phosphate <=> 2-epi-5-epi-Valiolone + Orthophosphate (R10937, EC 4.2.3.152). Catalysed by 2-epi-5-epi-valiolone synthase: aroB_1 (MMAR_0578).
2. 2-epi-5-epi-Valiolone => 2-epi-5-epi-Valiolone 7-phosphate. ATP + 2-epi-5-epi-Valiolone <=> ADP + 2-epi-5-epi-Valiolone 7-phosphate (R11185, EC 2.7.1.188). Catalysed by 2-epi-5-epi-valiolone 7-kinase: MMAR_0581.
3. 2-epi-5-epi-Valiolone 7-phosphate <=> 5-epi-Valiolone 7-phosphate (R11081, EC 5.1.3.35). Catalysed by 2-epi-5-epi-valiolone 7-phosphate 2-epimerase: MMAR_0583.
4. 5-epi-Valiolone 7-phosphate => 5-epi-Valiolol 7-phosphate. 5-epi-Valiolone 7-phosphate + NADH + H+ <=> 5-epi-Valiolol 7-phosphate + NAD+ (R11243, EC 1.1.1.-). Catalysed by 2-epi-valiolone-7-phosphate 1-reductase: MMAR_0582.
5. 5-epi-Valiolol 7-phosphate <=> 1-epi-Valienol 7-phosphate (R11244). Catalysed by cyclitol oxidoreductase: MMAR_0579.
6. 1-epi-Valienol 7-phosphate => 1,7-Diphospho-1-epi-valienol. Reaction R11245. No gene is listed for this step.
7. 1,7-Diphospho-1-epi-valienol => NDP-1-epi-valienol 7-phosphate. Reaction R11246. No gene is listed for this step.
8. dTDP-4-amino-4,6-dideoxy-D-glucose + NDP-1-epi-valienol 7-phosphate => dTDP-acarviose-7-phosphate. Reaction R11247. No gene is listed for this step.
9. dTDP-acarviose-7-phosphate => Acarbose 7IV-phosphate. Reaction R11248. No gene is listed for this step.
10. Acarbose 7IV-phosphate => Acarbose. Reaction R11305. No gene is listed for this step.

Further reactions
D-Glucose 1-phosphate => dTDP-glucose. dTTP + D-Glucose 1-phosphate <=> Diphosphate + dTDP-glucose (R02328, EC 2.7.7.24). Catalysed by glucose-1-phosphate thymidylyltransferase: rmlA (MMAR_0606).
dTDP-glucose => dTDP-4-oxo-6-deoxy-D-glucose. dTDP-glucose <=> dTDP-4-oxo-6-deoxy-D-glucose + H2O (R06513, EC 4.2.1.46). Catalysed by dTDP-glucose 4,6-dehydratase: rmlB (MMAR_1082), rmlB_1 (MMAR_5346).

Name of this pathway: Acarbose and validamycin biosynthesis - Mycobacterium marinum M
KEGG pathway mmi00525
Class: Metabolism > Biosynthesis of other secondary metabolites
